Protein translocation > chloroplast > thylakoid membrane SRP insertion system > SRP43-SRP54 transit complex > component cpSRP54
Sorghum bicolor, MapMan bin assignment (PLAZA 5.0)

Identifier: 23.1.7.3.2
Parent bin: Protein translocation > chloroplast > thylakoid membrane SRP insertion system > SRP43-SRP54 transit complex

Genes assigned to this bin (2):
- LOC8079832 (signal recognition particle 54 kDa protein, chloroplastic)
- LOC8058550 (signal recognition particle 54 kDa protein, chloroplastic)
